Pyridoxine 5'-phosphate biosynthesis in Zoogloea ramigera

Class: Cofactor biosynthesis. Proteins placed by automatic annotation (unreviewed entries).

Sub-pathway: pyridoxine 5'-phosphate from D-erythrose 4-phosphate
Step 3 of 5: phosphoserine transaminase (EC 2.6.1.52). Genes: serC-1 (ZRA01_07760, A0A4Y4CTW7)
  O-phospho-L-serine + 2-oxoglutarate = 3-phosphooxypyruvate + L-glutamate [RHEA:14329]
  4-(phosphooxy)-L-threonine + 2-oxoglutarate = (R)-3-hydroxy-2-oxo-4-phosphooxybutanoate + L-glutamate [RHEA:16573]
Step 4 of 5: 4-hydroxythreonine-4-phosphate dehydrogenase (EC 1.1.1.262). Genes: pdxA1 (ZRA01_35070, A0A4Y4D113)
  4-(phosphooxy)-L-threonine + NAD(+) = 3-amino-2-oxopropyl phosphate + CO2 + NADH [RHEA:32275]
Step 5 of 5: pyridoxine 5'-phosphate synthase (EC 2.6.99.2). Genes: pdxJ (ZRA01_11680, A0A4Y4CQ51)
  3-amino-2-oxopropyl phosphate + 1-deoxy-D-xylulose 5-phosphate = pyridoxine 5'-phosphate + phosphate + 2 H2O + H(+) [RHEA:15265]
